L-arginine degradation via ADI pathway in Ancylobacter pratisalsi

Class: Amino-acid degradation. Proteins placed by automatic annotation (unreviewed entries).

Sub-pathway: carbamoyl phosphate from L-arginine
Step 1 of 2: arginine deiminase (EC 3.5.3.6). Genes: arcA (G3A50_07950, A0A6P1YLS9)
  L-arginine + H2O = L-citrulline + NH4(+) [RHEA:19597]
